A KEGG organism pathway
Organism: Cytobacillus dafuensis (Prokaryotes > Bacteria > Bacilli > Cytobacillus)
The steps and any description are KEGG's general ones. This genome's genes are matched to them by orthology.

## Interactions and regulation (reference wiring, genes placed by orthology)
Key: -> activation, -| inhibition, => induced expression, =| repressed expression, --- binding, -+- dissociation, ..> indirect effect, -/- lost interaction, ... state change.
Orthophosphate is linked to the complex of pstB/FSZ17_16070 [pstB] + pstA + pstC + FSZ17_05845 [pstS]/FSZ17_16085 [pstS] (relation type not given)
Tungstate is linked to the complex of FSZ17_19460 [tupC] + FSZ17_19455 [tupB] + FSZ17_19450 [tupA] (relation type not given)
Orthophosphoric monoester is linked to the complex of phnC + phnE + FSZ17_02080 [phnD] (relation type not given)
4-Amino-5-hydroxymethyl-2-methylpyrimidine/N-Formyl-4-amino-5-aminomethyl-2-methylpyrimidine is linked to the complex of FSZ17_11475 [thiZ] + FSZ17_11470 [thiX] + FSZ17_11465 [thiY] (relation type not given)
Hemine is linked to the complex of FSZ17_05900 [hrtA] + FSZ17_05905 [hrtB] (relation type not given)
Spermidine/Putrescine is linked to the complex of FSZ17_11895 [potA] + FSZ17_11890 [potB] + FSZ17_11885 [potC] + FSZ17_11880 [potD] (relation type not given)
Fe3+ is linked to the complex of FSZ17_01265 [afuC]/FSZ17_19475 [afuC] + FSZ17_01270 [afuB]/FSZ17_19480 [afuB] + FSZ17_01260 [afuA]/FSZ17_19485 [afuA] (relation type not given)
Molybdate is linked to the complex of modB + modA (relation type not given)
L-Cystine is linked to the complex of FSZ17_20770 [tcyN] + FSZ17_20755 [tcyM] + FSZ17_20760 [tcyL] + FSZ17_20765 [tcyK] (relation type not given)
Bacitracin is linked to the complex of FSZ17_04170 [bceA] + FSZ17_04165 [bceB] (relation type not given)
L-Arginine/L-Lysine/L-Histidine is linked to the complex of FSZ17_15580 [artP] + FSZ17_15575 [artQ] + FSZ17_15570 [artR] (relation type not given)
Ciprofloxacin/Norfloxacin/Moxifloxacin is linked to the complex of FSZ17_22390 [fluoroquinolone transport system ATP-binding protein] + FSZ17_22395 [fluoroquinolone transport system permease protein] + FSZ17_22400 [fluoroquinolone transport system permease protein] (relation type not given)
Heme is linked to the complex of ccmA + FSZ17_18105 [ccmB] + FSZ17_18100 [ccmC] (relation type not given)
Maltose/Maltodextrin is linked to ugpC (relation type not given)
Betaine/Choline/L-Proline is linked to the complex of FSZ17_15850 [proV] + FSZ17_15855 [proW] + FSZ17_15860 [proX] (relation type not given)
Galactose oligosaccharide/Cyclomaltodextrin/Maltodextrin is linked to ugpC (relation type not given)
L-Lysine is linked to the complex of FSZ17_08480 [lysY] + FSZ17_08475 [lysX2] + FSZ17_08470 [lysX1] (relation type not given)
L-Valine/L-Leucine/L-Isoleucine is linked to the complex of FSZ17_07895 [livF]/FSZ17_18635 [livF]/FSZ17_19245 [livF] + FSZ17_07890 [livG]/FSZ17_18630 [livG]/FSZ17_19250 [livG] + FSZ17_07905 [livM]/FSZ17_18625 [livM]/FSZ17_19255 [livM] + FSZ17_07900 [livH]/FSZ17_18620 [livH]/FSZ17_19260 [livH] + FSZ17_07885 [livK]/FSZ17_18615 [livK]/FSZ17_19265 [livK] (relation type not given)
Melibiose/Raffinose/Isomaltotriose is linked to the complex of ugpC + FSZ17_22640 [msmG] + FSZ17_22645 [msmF] + FSZ17_22650 [msmE] (relation type not given)
Mannitol/D-Sorbitol is linked to ugpC (relation type not given)
D-Methionine is linked to the complex of FSZ17_19330 [metN]/FSZ17_20520 [metN] + FSZ17_19325 [metI]/FSZ17_20515 [metI] + FSZ17_19320 [metQ]/FSZ17_20510 [metQ] (relation type not given)
Sucrose/Maltose/alpha,alpha-Trehalose is linked to ugpC (relation type not given)
Oligopeptide is linked to the complex of FSZ17_18555 [oppF]/FSZ17_08240 [oppF] + FSZ17_08235 [oppD]/FSZ17_18555 [oppF] + FSZ17_08230 [oppC]/FSZ17_18560 [oppC] + FSZ17_08225 [oppB]/FSZ17_18565 [oppB] + FSZ17_08220 [oppA] group (FSZ17_08220 [oppA], FSZ17_13890 [oppA], FSZ17_18540 [oppA], FSZ17_18650 [oppA]) (relation type not given)
Dipeptide is linked to the complex of FSZ17_02880 [dppD] + FSZ17_02875 [dppC] + FSZ17_02870 [dppB1] + FSZ17_02885 [dppE] (relation type not given)
Cellobiose is linked to ugpC (relation type not given)
alpha-1,5-L-Arabinobiose/alpha-1,5-L-Arabinotriose/alpha-1,5-L-Arabinotetraose is linked to ugpC (relation type not given)
Chitobiose is linked to ugpC (relation type not given)
D-Glucose/D-Mannose is linked to ugpC (relation type not given)
Adenosine/Inosine/Uridine is linked to the complex of FSZ17_10200 [bmpA] + FSZ17_10215 [nupC] + FSZ17_10205 [nupA] + FSZ17_10210 [nupB] (relation type not given)
Zinc cation is linked to the complex of FSZ17_16155 [znuC] + FSZ17_16150 [znuB] + FSZ17_18270 [znuA] (relation type not given)
Biotin is linked to FSZ17_13900 [bioY] (relation type not given)
Biotin is linked to the complex of FSZ17_00850 [ecfT]/FSZ17_01770 [ecfT] + FSZ17_00840 [ecfA1] + FSZ17_13900 [bioY] + FSZ17_00845 [ecfA2] (relation type not given)
sn-Glycerol 3-phosphate is linked to the complex of FSZ17_04000 [ugpC] + FSZ17_04005 [ugpE] + FSZ17_04010 [ugpA] + FSZ17_04015 [ugpB] (relation type not given)

## Genes
FSZ17_19450: tungsten ABC transporter substrate-binding protein [K05772]
FSZ17_19455: ABC transporter permease subunit [K05773]
FSZ17_19460: ATP-binding cassette domain-containing protein [K06857; EC 7.3.2.6]
FSZ17_11465: transporter substrate-binding domain-containing protein [K15598]
FSZ17_11470: ABC transporter permease [K15599]
FSZ17_11475: ATP-binding cassette domain-containing protein [K15600]
modA (FSZ17_11715): molybdate ABC transporter substrate-binding protein [K02020]
modB (FSZ17_11720): molybdate ABC transporter permease subunit [K02018]
FSZ17_01260: extracellular solute-binding protein [K02012]
FSZ17_19485: Fe(3+) ABC transporter substrate-binding protein [K02012]
FSZ17_01270: iron ABC transporter permease [K02011]
FSZ17_19480: iron ABC transporter permease [K02011]
FSZ17_01265: ABC transporter ATP-binding protein [K02010; EC 7.2.2.7]
FSZ17_19475: ABC transporter ATP-binding protein [K02010; EC 7.2.2.7]
FSZ17_11880: ABC transporter substrate-binding protein [K11069]
FSZ17_11885: ABC transporter permease [K11070]
FSZ17_11890: ABC transporter permease [K11071]
FSZ17_11895: ABC transporter ATP-binding protein [K11072; EC 7.6.2.11]
FSZ17_15860: glycine/betaine ABC transporter [K02002]
FSZ17_15855: proline/glycine betaine ABC transporter permease [K02001]
FSZ17_15850: glycine betaine/L-proline ABC transporter ATP-binding protein [K02000; EC 7.6.2.9]
ugpC (FSZ17_06380): sn-glycerol-3-phosphate ABC transporter ATP-binding protein UgpC [K10112; EC 7.5.2.-]
ugpC (FSZ17_12680): sn-glycerol-3-phosphate ABC transporter ATP-binding protein UgpC [K10112; EC 7.5.2.-]
FSZ17_22650: extracellular solute-binding protein [K10117]
FSZ17_22645: sugar ABC transporter permease [K10118]
FSZ17_22640: carbohydrate ABC transporter permease [K10119]
FSZ17_10200: BMP family ABC transporter substrate-binding protein [K07335]
FSZ17_10210: ABC transporter permease [K23535]
FSZ17_10215: ABC transporter permease [K23536]
FSZ17_10205: ABC transporter ATP-binding protein [K23537]
FSZ17_04015: ABC transporter substrate-binding protein [K05813]
FSZ17_04010: sugar ABC transporter permease [K05814]
FSZ17_04005: carbohydrate ABC transporter permease [K05815]
FSZ17_04000: ABC transporter ATP-binding protein [K05816; EC 7.6.2.10]
FSZ17_05845: phosphate ABC transporter substrate-binding protein [K02040]
FSZ17_16085: PstS family phosphate ABC transporter substrate-binding protein [K02040]
pstC (FSZ17_05850): phosphate ABC transporter permease subunit PstC [K02037]
pstC (FSZ17_16080): phosphate ABC transporter permease subunit PstC [K02037]
pstA (FSZ17_05855): phosphate ABC transporter permease PstA [K02038]
pstA (FSZ17_16075): phosphate ABC transporter permease PstA [K02038]
pstB (FSZ17_05860): phosphate ABC transporter ATP-binding protein [K02036; EC 7.3.2.1]
FSZ17_16070: phosphate ABC transporter ATP-binding protein [K02036; EC 7.3.2.1]
FSZ17_02080: phosphate/phosphite/phosphonate ABC transporter substrate-binding protein [K02044]
phnE (FSZ17_02065): phosphonate ABC transporter, permease protein PhnE [K02042]
phnE (FSZ17_02070): phosphonate ABC transporter, permease protein PhnE [K02042]
phnC (FSZ17_02075): phosphonate ABC transporter ATP-binding protein [K02041; EC 7.3.2.2]
FSZ17_20765: transporter substrate-binding domain-containing protein [K16957]
FSZ17_20760: amino acid ABC transporter permease [K16958]
FSZ17_20755: amino acid ABC transporter permease [K16959]
FSZ17_20770: amino acid ABC transporter ATP-binding protein [K16960; EC 7.4.2.1]
FSZ17_15580: transporter substrate-binding domain-containing protein [K23059]
FSZ17_15575: amino acid ABC transporter permease [K17077]
FSZ17_15570: amino acid ABC transporter ATP-binding protein [K23060; EC 7.4.2.1]
FSZ17_08470: transporter substrate-binding domain-containing protein [K17073]
FSZ17_08475: amino acid ABC transporter permease [K17074]
FSZ17_08480: amino acid ABC transporter ATP-binding protein [K17076]
FSZ17_07885: ABC transporter substrate-binding protein [K01999]
FSZ17_18615: branched-chain amino acid ABC transporter substrate-binding protein [K01999]
FSZ17_19265: ABC transporter substrate-binding protein [K01999]
FSZ17_07900: branched-chain amino acid ABC transporter permease [K01997]
FSZ17_18620: branched-chain amino acid ABC transporter permease [K01997]
FSZ17_19260: branched-chain amino acid ABC transporter permease [K01997]
FSZ17_07905: branched-chain amino acid ABC transporter permease [K01998]
FSZ17_18625: branched-chain amino acid ABC transporter permease [K01998]
FSZ17_19255: branched-chain amino acid ABC transporter permease [K01998]
FSZ17_07890: ABC transporter ATP-binding protein [K01995]
FSZ17_18630: ABC transporter ATP-binding protein [K01995]
FSZ17_19250: ABC transporter ATP-binding protein [K01995]
FSZ17_07895: ABC transporter ATP-binding protein [K01996]
FSZ17_18635: ABC transporter ATP-binding protein [K01996]
FSZ17_19245: ABC transporter ATP-binding protein [K01996]
FSZ17_19320: methionine ABC transporter substrate-binding protein [K02073]
FSZ17_20510: MetQ/NlpA family ABC transporter substrate-binding protein [K02073]
FSZ17_19325: ABC transporter permease [K02072]
FSZ17_20515: ABC transporter permease [K02072]
FSZ17_19330: methionine ABC transporter ATP-binding protein [K02071]
FSZ17_20520: methionine ABC transporter ATP-binding protein [K02071]
FSZ17_08220: peptide ABC transporter substrate-binding protein [K15580]
FSZ17_13890: peptide ABC transporter substrate-binding protein [K15580]
FSZ17_18540: peptide ABC transporter substrate-binding protein [K15580]
FSZ17_18650: peptide ABC transporter substrate-binding protein [K15580]
FSZ17_08225: ABC transporter permease [K15581]
FSZ17_18565: ABC transporter permease [K15581]
FSZ17_08230: ABC transporter permease [K15582]
FSZ17_18560: ABC transporter permease [K15582]
FSZ17_08235: ABC transporter ATP-binding protein [K15583]
FSZ17_18555: ABC transporter ATP-binding protein [K10823, K15583]
FSZ17_08240: ATP-binding cassette domain-containing protein [K10823]
FSZ17_02885: peptide ABC transporter substrate-binding protein [K16199]
FSZ17_02870: ABC transporter permease [K16200]
FSZ17_02875: ABC transporter permease [K16201]
FSZ17_02880: ABC transporter ATP-binding protein [K16202]
FSZ17_18270: zinc ABC transporter substrate-binding protein [K09815]
FSZ17_16150: metal ABC transporter permease [K09816]
FSZ17_16155: metal ABC transporter ATP-binding protein [K09817; EC 7.2.2.20]
FSZ17_13900: biotin transporter BioY [K03523]
FSZ17_00850: energy-coupling factor transporter transmembrane protein EcfT [K16785]
FSZ17_01770: energy-coupling factor transporter transmembrane protein EcfT [K16785]
FSZ17_00840: energy-coupling factor ABC transporter ATP-binding protein [K16786; EC 7.-.-.-]
FSZ17_00845: energy-coupling factor ABC transporter ATP-binding protein [K16787; EC 7.-.-.-]
FSZ17_05905: ABC transporter permease [K09813]
FSZ17_05900: ABC transporter ATP-binding protein [K09814; EC 7.6.2.-]
FSZ17_04165: FtsX-like permease family protein [K11632]
FSZ17_04170: ABC transporter ATP-binding protein [K11631]
FSZ17_22330: ABC transporter permease subunit [K20460]
FSZ17_22325: ABC transporter permease subunit [K20461]
FSZ17_22335: ABC transporter ATP-binding protein [K20459]
FSZ17_18100: cytochrome C assembly protein [K02195]
FSZ17_18105: transcriptional regulator [K02194]
ccmA (FSZ17_18110): heme ABC exporter ATP-binding protein CcmA [K02193; EC 7.6.2.5]
FSZ17_22400: hypothetical protein [K16905]
FSZ17_22395: hypothetical protein [K16906]
FSZ17_22390: ABC transporter ATP-binding protein [K16907; EC 7.6.2.-]
FSZ17_05535: ABC transporter permease subunit [K19341]
FSZ17_05540: ABC transporter ATP-binding protein [K19340]
FSZ17_07130: FtsX-like permease family protein [K09811]
FSZ17_21230: ABC transporter permease [K09811]
FSZ17_07125: ABC transporter ATP-binding protein [K09812]
ftsE (FSZ17_21235): cell division ATP-binding protein FtsE [K09812]
FSZ17_13575: ABC transporter permease [K16919]
FSZ17_13580: ABC transporter ATP-binding protein [K16921]
FSZ17_08935: ABC transporter ATP-binding protein [K18889]
FSZ17_01395: ABC transporter ATP-binding protein [K18889]
FSZ17_10445: ATP-binding cassette domain-containing protein [K18889]
FSZ17_08940: ABC transporter ATP-binding protein [K18890]
FSZ17_01400: ABC transporter ATP-binding protein [K18890]
FSZ17_10450: ATP-binding cassette domain-containing protein [K18890]
FSZ17_22445: ABC transporter ATP-binding protein [K18104; EC 7.6.2.2]
FSZ17_06480: ABC transporter ATP-binding protein [K18887]
FSZ17_19525: ABC transporter ATP-binding protein [K18887]
FSZ17_06485: ABC transporter ATP-binding protein [K18888]
FSZ17_19520: ABC transporter ATP-binding protein [K18888]
cydC (FSZ17_21595): thiol reductant ABC exporter subunit CydC [K16012]
cydD (FSZ17_21600): thiol reductant ABC exporter subunit CydD [K16013]
vga (FSZ17_02050): Vga family ABC-F type ribosomal protection protein [K19349]
lsa (FSZ17_20670): Lsa family ABC-F type ribosomal protection protein [K19350]

## Compounds on the reference map, across all species
Orthophosphate; L-Glutamate; D-Glucose; Heme; Manganese; Glycine; Zinc cation; L-Alanine; L-Lysine; L-Aspartate; Glutathione; Sulfate; L-Arginine; L-Glutamine; L-Serine; Copper; L-Ornithine; L-Phenylalanine; Urea; Nitrite; Sucrose; sn-Glycerol 3-phosphate; D-Fructose; Oligopeptide; Dipeptide; Choline; Glycerol; Biotin; D-Ribose; L-Leucine; Putrescine; L-Histidine; myo-Inositol; N-Acetyl-D-glucosamine; L-Proline; L-Amino acid; D-Mannose; Cobalt ion; D-Xylose; L-Valine; Cellobiose; L-Threonine; Maltose; Adenosine; Lactose; Nitrate; Taurine; Riboflavin; L-Arabinose; HCO3-; Nickel; Inosine; Uridine; Spermidine; Thiosulfate; Deoxyguanosine; D-Galacturonate; Lipopolysaccharide; Thiamine; Xylitol; Guanosine; Mannitol; L-Isoleucine; 5-Aminolevulinate; Pectate; Cytidine; Carnitine; L-Cystine; Raffinose; Erythritol; Deoxyuridine; Deoxyadenosine; Betaine; D-Sorbitol; D-Methionine; Phospholipid; Deoxycytidine; Choline sulfate; Cyclomaltodextrin; alpha,alpha-Trehalose; Orthophosphoric monoester; Hydroxyproline; Inositol 1-phosphate; 4-Trimethylammoniobutanoate; 4-Amino-5-hydroxymethyl-2-methylpyrimidine; Sodium cation; Cyanate; D-Allose; Phthalate; Xylobiose; Bacitracin; Chitobiose; Nopaline; D-Rhamnose; Xanthosine; Lipoprotein; Maltotriose; Maltodextrin; Oleandomycin; Isomaltotriose; Digalacturonate; 2-Aminoethylphosphonate; Galactose oligosaccharide; Methyl beta-D-galactoside; (E)-4-(Trimethylammonio)but-2-enoate; Octopine; Ciprofloxacin; Melibiose; Deoxyinosine; Vitamin B12; Fe(III)hydroxamate; Fe(III)dicitrate; Fe-enterobactin; Molybdate; Norfloxacin; Capsular polysaccharide; Lipo-oligosaccharide; Teichoic acid; Hemine; Sparfloxacin; Moxifloxacin; Polymyxin B; Colistin sulfate; Fe2+; Fe3+; Alkanesulfonate; Coelichelin; AI-2; Mannopine; Nickel(2+); N-Formyl-4-amino-5-aminomethyl-2-methylpyrimidine; alpha-1,5-L-Arabinobiose; alpha-1,5-L-Arabinotriose; alpha-1,5-L-Arabinotetraose; Aldotetraouronic acid; Tungstate; D-Galactofuranose; S-Methyl-L-cysteine; Maltotetraose

Name of this pathway: ABC transporters - Cytobacillus dafuensis
KEGG pathway bda02010
Class: Environmental Information Processing > Membrane transport

The ATP-binding cassette (ABC) transporters form one of the largest known protein families, and are widespread in bacteria, archaea, and eukaryotes. They couple ATP hydrolysis to active transport of a wide variety of substrates such as ions, sugars, lipids, sterols, peptides, proteins, and drugs. The structure of a prokaryotic ABC transporter usually consists of three components; typically two integral membrane proteins each having six transmembrane segments, two peripheral proteins that bind and hydrolyze ATP, and a periplasmic (or lipoprotein) substrate-binding protein. Many of the genes for the three components form operons as in fact observed in many bacterial and archaeal genomes. On the other hand, in a typical eukaryotic ABC transporter, the membrane spanning protein and the ATP-binding protein are fused, forming a multi-domain protein with the membrane-spanning domain (MSD) and the nucleotide-binding domain (NBD).
